One subsystem of EMBL GEMs Myroides guanonis DSM 26542, a genome-scale metabolic model of Myroides guanonis DSM 26542: 7 reactions and 4 genes.
The model file names no subsystems; reactions are grouped by the subsystem or pathway that their identifiers have in BiGG, VMH, KEGG or MetaCyc, so a group may be only a fragment of its pathway.

reaction | equation | compartment | EC | gene rule | PMID
4 Hydroxyphenylpyruvateoxygen oxidoreductase | 3-(4-Hydroxyphenyl)pyruvate + O2 → CO2 + Homogentisate | cytosol | 1.13.11.27 | WP_090678044.1 | -
Homogentisateoxygen 1 2 oxidoreductase  decyclizing | O2 + Homogentisate → H+ + 4 Maleylacetoacetate | cytosol | 1.13.11.5 | WP_090678045.1 | -
Maleylacetoacetate isomerase | 4 Maleylacetoacetate → 4 Fumarylacetoacetate | cytosol | 5.2.1.2 | - | -
Fumarylacetoacetase | H2O + 4 Fumarylacetoacetate → Acetoacetate + Fumarate + H+ | cytosol | 3.7.1.2 | WP_090677265.1 | -
4 carboxy 2 hydroxymuconate 6 semialdehyde dehydrogenase | H2O + Nicotinamide adenine dinucleotide + 2-Hydroxy-5-carboxymethylmuconate-Semialdehyde → 2 H+ + Nicotinamide adenine dinucleotide - reduced + 5-Carboxymethyl-2-hydroxymuconate | cytosol | 1.2.1.60 | - | -
5 carboxymethyl 2 hydroxymuconate delta isomerase | 5-Carboxymethyl-2-hydroxymuconate → 5-Carboxy-2-oxohept-3-enedioate | cytosol | 5.3.3.10 | - | -
2-hydroxyhepta-2,4-diene-1,7-dioate isomerase | 2-Hydroxyhepta-2-4-dienedioate ⇌ 2-Oxohept-3-ene-1,7-dioate | cytosol | - | WP_090678212.1 | -

Subsystem: Tyrosine metabolism